EMBL GEMs Afipia felis ATCC 53690: Glycolysis / Gluconeogenesis
Organism: Afipia felis ATCC 53690
18 reactions and 22 genes.
The model file names no subsystems; reactions are grouped by the subsystem or pathway that their identifiers have in BiGG, VMH, KEGG or MetaCyc, so a group may be only a fragment of its pathway.

- D-Glycerate 2-phosphate <-> H2O + Phosphoenolpyruvate in the cytosol. Enolase (EC 4.2.1.11), encoded by WP_002715692.1.
- ADP + H+ + Phosphoenolpyruvate -> ATP + Pyruvate in the cytosol. Pyruvate kinase (EC 2.7.1.40), encoded by WP_002716124.1 or WP_002718650.1.
- D-Fructose 1,6-bisphosphate <-> Dihydroxyacetone phosphate + Glyceraldehyde 3-phosphate in the cytosol. Fructose-bisphosphate aldolase (EC 4.1.2.13), encoded by WP_002717594.1.
- Dihydroxyacetone phosphate <-> Glyceraldehyde 3-phosphate in the cytosol. Triose-phosphate isomerase (EC 5.3.1.1), encoded by WP_002717142.1 or WP_040307782.1.
- Glyceraldehyde 3-phosphate + NAD+ + Phosphate <-> 3-Phospho-D-glyceroyl phosphate + H+ + NADH in the cytosol. Glyceraldehyde-3-phosphate dehydrogenase (EC 1.2.1.59), encoded by WP_002717141.1.
- 3-Phospho-D-glycerate + ATP <-> 3-Phospho-D-glyceroyl phosphate + ADP in the cytosol. Phosphoglycerate kinase (EC 2.7.2.3), encoded by WP_002717142.1 or WP_002717595.1.
- D-Fructose 1,6-bisphosphate + H2O -> D-Fructose 6-phosphate + Phosphate in the cytosol. Fructose-bisphosphatase (EC 3.1.3.11), encoded by WP_002716026.1 or WP_002717599.1 or WP_002718510.1.
- Beta D glucose 6 phosphate <-> D-Fructose 6-phosphate in the cytosol. Glucose 6 phosphate isomerase (EC 5.3.1.9), no gene assigned.
- NAD+ + Dihydrolipolprotein -> H+ + NADH + Lipoylprotein in the cytosol. Glycine-cleavage complex (EC 1.8.1.4), encoded by WP_002718070.1.
- ATP + D-Glucose -> ADP + D-Glucose 6-phosphate + H+ in the cytosol. Hexokinase (D-glucose:ATP) (EC 2.7.1.2), encoded by WP_002715130.1.
- GTP + Oxaloacetate -> CO2 + GDP + Phosphoenolpyruvate in the cytosol. PEPCK re (EC 4.1.1.32), encoded by WP_002718293.1.
- D-Glycerate 2-phosphate <-> 3-Phospho-D-glycerate in the cytosol. Phosphoglycerate mutase (EC 5.4.2.12), encoded by WP_002717762.1 or WP_002718131.1 or WP_040308168.1.
- Glycogen -> Branching glycogen in the cytosol. 1,4-alpha-glucan branching enzyme (glycogen -> bglycogen) (EC 2.4.1.18), encoded by WP_002716699.1.
- Branching glycogen + Phosphate -> D-Glucose 1-phosphate in the cytosol. Glycogen phosphorylase (EC 2.4.1.1), encoded by WP_002717708.1.
- ATP + D-Glucose 1-phosphate + H+ -> ADPglucose + Diphosphate in the cytosol. Glucose-1-phosphate adenylyltransferase (EC 2.7.7.27), encoded by WP_040307998.1.
- ADPglucose -> ADP + Glycogen + H+ in the cytosol. Glycogen synthase (ADPGlc) (EC 2.4.1.21), encoded by WP_002715589.1.
- Glycogen + Phosphate -> D-Glucose 1-phosphate in the cytosol. Glycogen phosphorylase, encoded by WP_002717708.1.
- Branching glycogen -> Glycogen in the cytosol. Glycogen debranching enzyme (bglycogen -> glycogen) (EC 2.4.1.18), encoded by WP_002716700.1.